Organism: Sphingobium boeckii. Proteins placed by automatic annotation (unreviewed entries).

Member: glutathione gamma-glutamate hydrolase (EC 3.4.19.13); gamma-glutamyltransferase (EC 2.3.2.2). Genes: FHS49_000352 (A0A7W9AF97)
  glutathione + H2O = L-cysteinylglycine + L-glutamate [RHEA:28807]
  an N-terminal (5-L-glutamyl)-[peptide] + an alpha-amino acid = 5-L-glutamyl amino acid + an N-terminal L-alpha-aminoacyl-[peptide] [RHEA:23904]
  an S-substituted glutathione + H2O = an S-substituted L-cysteinylglycine + L-glutamate [RHEA:59468]

Pathway: glutathione metabolism (sulfur metabolism) in Sphingobium boeckii.
